Organism: Roseivivax lentus. Proteins placed by automatic annotation (unreviewed entries).

Sub-pathway: UDP from UMP (UMPK route)
Step 1 of 1: UMP kinase (EC 2.7.4.22). Genes: pyrH (SAMN05421759_103272, A0A1N7LYI6)
  UMP + ATP = UDP + ADP [RHEA:24400]

Sub-pathway: CTP from UDP
Step 2 of 2: CTP synthase (glutamine hydrolyzing) (EC 6.3.4.2). Genes: pyrG (SAMN05421759_102309, A0A1N7L2U2)
  UTP + L-glutamine + ATP + H2O = CTP + L-glutamate + ADP + phosphate + 2 H(+) [RHEA:26426]
  UTP + NH4(+) + ATP = CTP + ADP + phosphate + 2 H(+) [RHEA:16597]
  L-glutamine + H2O = L-glutamate + NH4(+) [RHEA:15889]

Pathway: CTP biosynthesis via de novo pathway (pyrimidine metabolism) in Roseivivax lentus.
